Biotin biosynthesis in Streptomyces xinghaiensis

Class: Cofactor biosynthesis. Proteins placed by automatic annotation (unreviewed entries).

Sub-pathway: 7,8-diaminononanoate from 8-amino-7-oxononanoate (SAM route)
Step 1 of 1: adenosylmethionine--8-amino-7-oxononanoate transaminase (EC 2.6.1.62). Genes: bioA (SFRA_020680, A0A3R7EPW3)
  (8S)-8-amino-7-oxononanoate + S-adenosyl-L-methionine = S-adenosyl-4-methylsulfanyl-2-oxobutanoate + (7R,8S)-7,8-diammoniononanoate [RHEA:16861]

Sub-pathway: biotin from 7,8-diaminononanoate
Step 1 of 2: dethiobiotin synthase (EC 6.3.3.3). Genes: bioD (SFRA_020675, A0A3R7F9T7)
  (7R,8S)-7,8-diammoniononanoate + CO2 + ATP = (4R,5S)-dethiobiotin + ADP + phosphate + 3 H(+) [RHEA:15805]
Step 2 of 2: biotin synthase (EC 2.8.1.6). Genes: bioB (SFRA_020685, A0A420UZP0)
  (4R,5S)-dethiobiotin + (sulfur carrier)-SH + 2 reduced [2Fe-2S]-[ferredoxin] + 2 S-adenosyl-L-methionine = (sulfur carrier)-H + biotin + 2 5'-deoxyadenosine + 2 L-methionine + 2 oxidized [2Fe-2S]-[ferredoxin] [RHEA:22060]
